Organism: Ruegeria intermedia. Proteins placed by automatic annotation (unreviewed entries).

Member: mannonate dehydratase (EC 4.2.1.8). Genes: uxuA (SAMN05444279_12042, A0A1M4ZJY2)
  D-mannonate = 2-dehydro-3-deoxy-D-gluconate + H2O [RHEA:20097]

Pathway: pentose and glucuronate interconversion (carbohydrate metabolism) in Ruegeria intermedia.
